# Tryptophan metabolism - Leptospira gorisiae
KEGG pathway lgor00380
Organism: Leptospira gorisiae (Prokaryotes > Bacteria > Spirochaetota > Leptospira)
The steps and any description are KEGG's general ones. This genome's genes are matched to them by orthology.
Only part of this genome's gene assignments is listed here.
Class: Metabolism > Amino acid metabolism

Reactions:
* 3-Hydroxyanthranilate => Cinnavalininate. 2 3-Hydroxyanthranilate + 4 Oxygen <=> Cinnavalininate + 2 Superoxide + 2 Hydrogen peroxide + 2 H+ (R02670, EC 1.11.1.6). Catalysed by catalase: AB3N59_07855.
* (Indol-3-yl)acetamide => Indole-3-acetate. (Indol-3-yl)acetamide + H2O <=> Indole-3-acetate + Ammonia (R03096, EC 3.5.1.4). Catalysed by amidase: AB3N59_14710.
* 2-Oxoadipate => Glutaryl-CoA. 2-Oxoadipate + CoA + NAD+ <=> Glutaryl-CoA + CO2 + NADH + H+ (R01933, EC 1.2.1.-). Catalysed by dihydrolipoyl dehydrogenase: lpdA (AB3N59_11625), lpdA (AB3N59_13115); 2-oxoglutarate dehydrogenase E2 component (dihydrolipoamide succinyltransferase): odhB (AB3N59_13120).
